# Protein translocation > chloroplast > thylakoid membrane Tat translocation system > component Tha4

Organism: Selaginella moellendorffii
Source: MapMan bin assignment (PLAZA 5.0)

Genes assigned to this bin (1):
- SMO174G0006

Identifier: 23.1.6.2
Parent bin: Protein translocation > chloroplast > thylakoid membrane Tat translocation system
